anthocyanidin sophoroside metabolism

Organism: Phaseolus vulgaris
Source: CommonbeanCyc enzyme list, placed on PMN pathways by enzyme name (computationally predicted pathway/genome database)

Reactions in order:
1. UDP-α-D-glucose + cyanidin-3-O-β-D-glucoside => cyanidin 3-O-sophoroside + UDP (EC 2.4.1; RXN-8176)
   enzyme: anthocyanidin 3-O-glucoside 2''-O-glucosyltransferase, encoded by Phvul.011G136400
2. UDP-α-D-glucose + pelargonidin-3-O-β-D-glucoside => pelargonidin 3-O-sophoroside + UDP + H+ (EC 2.4.1.-; RXN-8177)
   enzyme: anthocyanidin 3-O-glucoside 2''-O-glucosyltransferase, encoded by Phvul.011G136400
3. UDP-α-D-glucose + delphinidin-3-O-β-D-glucoside => delphinidin 3-O-sophoroside + UDP (EC 2.4.1.-; RXN-8178)
   enzyme: anthocyanidin 3-O-glucoside 2''-O-glucosyltransferase, encoded by Phvul.011G136400

Genes (1): Phvul.011G136400

Identifier: PWY-5286
Pathway class: Anthocyanin Biosynthesis; Metabolic Clusters
Linked pathways: delphinidin-3-O-β-D-glucoside -> anthocyanin biosynthesis (delphinidin 3-O-glucoside)
Expected taxonomic range: Magnoliopsida
Expected taxonomic range: Magnoliopsida
References: PMID 11557083, 15577190, 1367882, 7763602, 16045946, 7492373, 8722091, 12031427, 15842621, 11308352, 10227139, 11515552, 11421075, 14581624

Summary (from the reference record of this pathway):
General background: Diverse structures of anthocyanins significantly contribute to flower color, an important floricultural trait in ornamental plants. The 3-O-glucosylated anthocyanins represent the first stable molecules which are further decorated through glycosylation, acylation and methylation involved in fine adjustment and color variation and stabilization. Antocyanidins often occur as sophoroside, i.e. a diglucoside that consists of glucose attached to the 2''-O-position of the 3-O-glucose moiety of anthocyanidins. Such sophoroside, frequently acylated and methylated, are widely found in such plant families as Lamiacea [PMID 11557083], Convolvulaceae [PMID 15577190] [PMID 1367882] [PMID 7763602] [PMID 7492373] [PMID 16045946] and Ranunculacea [PMID 8722091] [PMID 12031427]. The anthocyanidin that confers the bright blue color to Ipomoea nil (a member of the Convolvulacea) is a sophoroside that forms a complex with several caffeoyl residues, known as Heavenly Blue Antocyanin (HBA). Reddish-brown flowers of dusky mutants of Ipomoea nil contain Wedding Bells Anthocyanin (WBA) representing the most favorite flower hue for Japanese floriculturists [PMID 15842621]. Anthocyanidin sophoroside and their derivatives have been demonstrated to exhibit a strong inhibition of maltase when subjected to an α-glucosidase (AGH) inhibitory assay. Acylation of the anthocyanidin sophoroside increased the inhibitory action substantially [PMID 11308352]. Acylation as a promoting agent has also been shown for the antimutagenicity effect against Salmonella typhimurium TA 98 caused by anthocyanidin sophoroside [PMID 10227139] [PMID 11515552]. Although anthocyanidin sophoroside and derivatives are induced by UV-B (290-320 nm) and act as protectants UV-A irradiation (320-400 nm) produces a down regulation of those anthocyanins implying complex interactions between UVA and UVB responses that remain to be addressed [PMID 11421075]. About the pathway: The crucial step in the formation of anthocyanidin sophoroside as precursors for HBA and WBA in Ipomoea is catalyzed by the anthocyanidin 3-O-glucoside 2-O''-glucosyltransferase (3GGT). The enzyme adds glucose to anthocyanidin 3-glucosides at the 2''-O-position of the glucose moiety forming the corresponding sophorosides. Although the enzyme accepts all three major anthocyanidin 3-O-glucoside, anthocyanidin 3,5-diglucoside are not suitable substrates for the 3GGT [PMID 15842621]. The reddish-brown hue of the flowers (WBA) in mutants of Ipomoea is based on pelargonidin- based anthocyanins whereas the blue flower color (HBA) in this plant has been synthesized from cyanidin-based anthocyanins. It has been found that all the mutants are deficient in a gene that encodes flavonoid 3'-hydroxylase (compare leucopelargonidin and leucocyanidin biosynthesis), involved in the earlier steps towards the biosynthesis of anthocyanins [PMID 14581624].
